Pentose phosphate pathway in Lelliottia amnigena
Subsystem of Lelliottia_amnigena_S3_bc3__testmultiplegenomes_RAST_fbamodel_SEED_model (TheMEMOLab/SalmonMicrobialGenomeAtlas_SMGA), a genome-scale metabolic model of Lelliottia amnigena. It holds 20 reactions and 22 genes.
The model file names no subsystems; reactions are grouped by the subsystem or pathway that their identifiers have in BiGG, VMH, KEGG or MetaCyc, so a group may be only a fragment of its pathway.

- ATP + 2-keto-3-deoxygluconate => ADP + H+ + 2-Keto-3-deoxy-6-phosphogluconate in the cytosol_0. ATP:2-dehydro-3-deoxy-D-gluconate 6-phosphotransferase (EC 2.7.1.178, 2.7.1.45), encoded by Lelliottia_amnigena_S3_bc3__testmultiplegenomes.RAST.CDS.2255.
- 2-Keto-3-deoxy-6-phosphogluconate => Pyruvate + Glyceraldehyde3-phosphate in the cytosol_0. 2 dehydro 3 deoxy D gluconate 6 phosphate D glyceraldehyde 3 phosphate lyase (EC 4.1.2.-, 4.1.2.14), encoded by Lelliottia_amnigena_S3_bc3__testmultiplegenomes.RAST.CDS.518.
- Glyceraldehyde3-phosphate + Sedoheptulose7-phosphate <=> D-fructose-6-phosphate + D-Erythrose4-phosphate in the cytosol_0. sedoheptulose 7 phosphate D glyceraldehyde 3 phosphate glyceronetransferase (EC 2.2.1.2), encoded by Lelliottia_amnigena_S3_bc3__testmultiplegenomes.RAST.CDS.3175 or Lelliottia_amnigena_S3_bc3__testmultiplegenomes.RAST.CDS.1148.
- Glyceraldehyde3-phosphate + Sedoheptulose7-phosphate <=> ribose-5-phosphate + D-Xylulose5-phosphate in the cytosol_0. Sedoheptulose 7 phosphate D glyceraldehyde 3 phosphate glycolaldehyde transferase (EC 2.2.1.1), encoded by (Lelliottia_amnigena_S3_bc3__testmultiplegenomes.RAST.CDS.1149 or Lelliottia_amnigena_S3_bc3__testmultiplegenomes.RAST.CDS.1150 or Lelliottia_amnigena_S3_bc3__testmultiplegenomes.RAST.CDS.1627) or Lelliottia_amnigena_S3_bc3__testmultiplegenomes.RAST.CDS.1041 or Lelliottia_amnigena_S3_bc3__testmultiplegenomes.RAST.CDS.1042.
- ribose-5-phosphate <=> D-Ribulose5-phosphate in the cytosol_0. D ribose 5 phosphate aldose ketose isomerase (EC 5.3.1.6), encoded by Lelliottia_amnigena_S3_bc3__testmultiplegenomes.RAST.CDS.1619.
- D-Ribulose5-phosphate <=> D-Xylulose5-phosphate in the cytosol_0. D-Ribulose-5-phosphate 3-epimerase (EC 5.1.3.1), encoded by Lelliottia_amnigena_S3_bc3__testmultiplegenomes.RAST.CDS.2122.
- ATP + ribose-5-phosphate <=> AMP + H+ + PRPP in the cytosol_0. ATP D ribose 5 phosphate diphosphotransferase (EC 2.7.6.1), encoded by Lelliottia_amnigena_S3_bc3__testmultiplegenomes.RAST.CDS.418.
- ribose-5-phosphate => Ribose 1-phosphate in the cytosol_0. D-Ribose 1,5-phosphomutase (EC 5.4.2.2, 5.4.2.7), encoded by Lelliottia_amnigena_S3_bc3__testmultiplegenomes.RAST.CDS.3147.
- deoxyribose-5-phosphate <=> Acetaldehyde + Glyceraldehyde3-phosphate in the cytosol_0. 2 deoxy D ribose 5 phosphate acetaldehyde lyase D glyceraldehyde 3 phosphate forming (EC 4.1.2.4), encoded by Lelliottia_amnigena_S3_bc3__testmultiplegenomes.RAST.CDS.3145.
- H2O + 6-phospho-D-glucono-1-5-lactone => H+ + 6-Phospho-D-gluconate in the cytosol_0. 6-Phospho-D-glucono-1,5-lactone lactonohydrolase (EC 3.1.1.31), encoded by Lelliottia_amnigena_S3_bc3__testmultiplegenomes.RAST.CDS.3865.
- 6-Phospho-D-gluconate => H2O + 2-Keto-3-deoxy-6-phosphogluconate in the cytosol_0. 6 Phospho D gluconate hydro lyase2 dehydro 3 deoxy 6 phospho D gluconate forming (EC 4.2.1.12), encoded by Lelliottia_amnigena_S3_bc3__testmultiplegenomes.RAST.CDS.519.
- NADP + 6-Phospho-D-gluconate => NADPH + CO2 + D-Ribulose5-phosphate in the cytosol_0. 6-Phospho-D-gluconate:NADP+ 2-oxidoreductase (decarboxylating) (EC 1.1.1.351, 1.1.1.44), encoded by Lelliottia_amnigena_S3_bc3__testmultiplegenomes.RAST.CDS.803 or Lelliottia_amnigena_S3_bc3__testmultiplegenomes.RAST.CDS.803.
- NADP + 6-Phospho-D-gluconate <=> NADPH + 6-Phospho-2-dehydro-D-gluconate in the cytosol_0. 6-phospho-D-gluconate:NADP+ 2-oxidoreductase (EC 1.1.1.43), encoded by Lelliottia_amnigena_S3_bc3__testmultiplegenomes.RAST.CDS.2725.
- 6-Phospho-D-gluconate => H2O + 2-Dehydro-3-deoxy-D-galactonate 6-phosphate in the cytosol_0. 6-Phospho-D-gluconate hydro-lyase(2-dehydro-3-deoxy-6-phospho-D-gluconate-forming) (EC 4.2.1.12), encoded by Lelliottia_amnigena_S3_bc3__testmultiplegenomes.RAST.CDS.519.
- ATP + GLCN => ADP + H+ + 6-Phospho-D-gluconate in the cytosol_0. ATP:D-Gluconate 6-phosphotransferase (EC 2.7.1.12), encoded by Lelliottia_amnigena_S3_bc3__testmultiplegenomes.RAST.CDS.2178.
- ATP + D-Ribose => ADP + H+ + ribose-5-phosphate in the cytosol_0. ATP:D-ribose 5-phosphotransferase (EC 2.7.1.15), encoded by Lelliottia_amnigena_S3_bc3__testmultiplegenomes.RAST.CDS.2491.
- ATP + Glycerate => ADP + H+ + 2-Phospho-D-glycerate in the cytosol_0. ATP R glycerate 2 phosphotransferase (EC 2.7.1.-, 2.7.1.165, 2.7.1.31), encoded by Lelliottia_amnigena_S3_bc3__testmultiplegenomes.RAST.CDS.1865.
- ATP + Ribose 1,5-bisphosphate => ADP + H+ + PRPP in the cytosol_0. ATP:ribose-1,5-bisphosphate phosphotransferase (EC 2.7.4.23), encoded by Lelliottia_amnigena_S3_bc3__testmultiplegenomes.RAST.CDS.2866.
- deoxyribose-1-phosphate <=> deoxyribose-5-phosphate in the cytosol_0. 2-Deoxy-D-ribose 1-phosphate 1,5-phosphomutase (EC 5.4.2.7), encoded by Lelliottia_amnigena_S3_bc3__testmultiplegenomes.RAST.CDS.3147.
- ADP + H+ + deoxyribose-5-phosphate <=> ATP + Thyminose in the cytosol_0. Deoxyribokinase (EC 2.7.1.15), encoded by Lelliottia_amnigena_S3_bc3__testmultiplegenomes.RAST.CDS.2491.

Genes: Lelliottia_amnigena_S3_bc3__testmultiplegenomes.RAST.CDS.518, Lelliottia_amnigena_S3_bc3__testmultiplegenomes.RAST.CDS.1619, Lelliottia_amnigena_S3_bc3__testmultiplegenomes.RAST.CDS.519, Lelliottia_amnigena_S3_bc3__testmultiplegenomes.RAST.CDS.2255, Lelliottia_amnigena_S3_bc3__testmultiplegenomes.RAST.CDS.2122, Lelliottia_amnigena_S3_bc3__testmultiplegenomes.RAST.CDS.3865, Lelliottia_amnigena_S3_bc3__testmultiplegenomes.RAST.CDS.3175, Lelliottia_amnigena_S3_bc3__testmultiplegenomes.RAST.CDS.1148, Lelliottia_amnigena_S3_bc3__testmultiplegenomes.RAST.CDS.418, Lelliottia_amnigena_S3_bc3__testmultiplegenomes.RAST.CDS.803, Lelliottia_amnigena_S3_bc3__testmultiplegenomes.RAST.CDS.1149, Lelliottia_amnigena_S3_bc3__testmultiplegenomes.RAST.CDS.1150, Lelliottia_amnigena_S3_bc3__testmultiplegenomes.RAST.CDS.1627, Lelliottia_amnigena_S3_bc3__testmultiplegenomes.RAST.CDS.1041, Lelliottia_amnigena_S3_bc3__testmultiplegenomes.RAST.CDS.1042, Lelliottia_amnigena_S3_bc3__testmultiplegenomes.RAST.CDS.2178, Lelliottia_amnigena_S3_bc3__testmultiplegenomes.RAST.CDS.2491, Lelliottia_amnigena_S3_bc3__testmultiplegenomes.RAST.CDS.1865, Lelliottia_amnigena_S3_bc3__testmultiplegenomes.RAST.CDS.2866, Lelliottia_amnigena_S3_bc3__testmultiplegenomes.RAST.CDS.3147, Lelliottia_amnigena_S3_bc3__testmultiplegenomes.RAST.CDS.3145, Lelliottia_amnigena_S3_bc3__testmultiplegenomes.RAST.CDS.2725